One subsystem of EMBL GEMs Roseomonas gilardii U14 5, a genome-scale metabolic model of Roseomonas gilardii U14 5: 114 reactions and 53 genes.
The model file names no subsystems; reactions are grouped by the subsystem or pathway that their identifiers have in BiGG, VMH, KEGG or MetaCyc, so a group may be only a fragment of its pathway.

- Acetoacetyl-ACP + H+ + NADPH <-> (3R)-3-Hydroxyacyl-[acyl-carrier protein] + NADP+ in the cytosol. 3-oxoacyl-[acyl-carrier-protein] reductase (n-C4:0) (EC 1.1.1.100), encoded by WP_075798426.1 or WP_075798802.1 or WP_075798848.1 or WP_075799567.1 or WP_075800727.1 or WP_083670775.1.
- (3R)-3-Hydroxyacyl-[acyl-carrier protein] -> But-2-enoyl-[acyl-carrier protein] + H2O in the cytosol. 3-hydroxyacyl-[acyl-carrier-protein] dehydratase (n-C4:0) (EC 4.2.1.58), encoded by WP_019460065.1 or WP_075797616.1.
- But-2-enoyl-[acyl-carrier protein] + H+ + NADH -> Butyryl-ACP (n-C4:0ACP) + NAD+ in the cytosol. Enoyl-[acyl-carrier-protein] reductase (NADH) (n-C4:0) (EC 2.3.1.-), encoded by WP_075797846.1 or WP_075799588.1 or WP_083670519.1.
- Butyryl-ACP (n-C4:0ACP) + H+ + Malonyl-[acyl-carrier protein] -> 3-Oxohexanoyl-[acyl-carrier protein] + Acyl carrier protein + CO2 in the cytosol. 3-oxoacyl-[acyl-carrier-protein] synthase (n-C6:0) (EC 2.3.1.86), encoded by WP_027280427.1 or WP_075798062.1 or WP_075800557.1.
- 3-Oxohexanoyl-[acyl-carrier protein] + H+ + NADPH <-> (R)-3-Hydroxyhexanoyl-[acyl-carrier protein] + NADP+ in the cytosol. 3-oxoacyl-[acyl-carrier-protein] reductase (n-C6:0) (EC 2.3.1.86), encoded by WP_075798426.1 or WP_075798802.1 or WP_075798848.1 or WP_075799567.1 or WP_075800727.1 or WP_083670775.1.
- (R)-3-Hydroxyhexanoyl-[acyl-carrier protein] -> H2O + Trans-Hex-2-enoyl-[acyl-carrier protein] in the cytosol. 3-hydroxyacyl-[acyl-carrier-protein] dehydratase (n-C6:0) (EC 4.2.1.59), encoded by WP_019460065.1 or WP_075797616.1.
- H+ + NADH + Trans-Hex-2-enoyl-[acyl-carrier protein] -> Hexanoyl-ACP (n-C6:0ACP) + NAD+ in the cytosol. Enoyl-[acyl-carrier-protein] reductase (NADH) (n-C6:0) (EC 2.3.1.-), encoded by WP_075797846.1 or WP_075799588.1 or WP_083670519.1.
- H+ + Hexanoyl-ACP (n-C6:0ACP) + Malonyl-[acyl-carrier protein] -> 3-Oxooctanoyl-[acyl-carrier protein] + Acyl carrier protein + CO2 in the cytosol. 3-oxoacyl-[acyl-carrier-protein] synthase (n-C8:0) (EC 2.3.1.86), encoded by WP_027280427.1 or WP_075798062.1 or WP_075800557.1.
- 3-Oxooctanoyl-[acyl-carrier protein] + H+ + NADPH <-> (R)-3-Hydroxyoctanoyl-[acyl-carrier protein] + NADP+ in the cytosol. 3-oxoacyl-[acyl-carrier-protein] reductase (n-C8:0) (EC 2.3.1.86), encoded by WP_075798426.1 or WP_075798802.1 or WP_075798848.1 or WP_075799567.1 or WP_075800727.1 or WP_083670775.1.
- (R)-3-Hydroxyoctanoyl-[acyl-carrier protein] -> H2O + Trans-Oct-2-enoyl-[acyl-carrier protein] in the cytosol. 3-hydroxyacyl-[acyl-carrier-protein] dehydratase (n-C8:0) (EC 4.2.1.59), encoded by WP_019460065.1 or WP_075797616.1.
- H+ + NADH + Trans-Oct-2-enoyl-[acyl-carrier protein] -> NAD+ + Octanoyl-ACP (n-C8:0ACP) in the cytosol. Enoyl-[acyl-carrier-protein] reductase (NADH) (n-C8:0) (EC 2.3.1.-), encoded by WP_075797846.1 or WP_075799588.1 or WP_083670519.1.
- H+ + Malonyl-[acyl-carrier protein] + Octanoyl-ACP (n-C8:0ACP) -> 3-Oxodecanoyl-[acyl-carrier protein] + Acyl carrier protein + CO2 in the cytosol. 3-oxoacyl-[acyl-carrier-protein] synthase (n-C10:0) (EC 2.3.1.86), encoded by WP_027280427.1 or WP_075798062.1 or WP_075800557.1.
- 3-Oxodecanoyl-[acyl-carrier protein] + H+ + NADPH <-> (R)-3-Hydroxydecanoyl-[acyl-carrier protein] + NADP+ in the cytosol. 3-oxoacyl-[acyl-carrier-protein] reductase (n-C10:0) (EC 2.3.1.86), encoded by WP_075798426.1 or WP_075798802.1 or WP_075798848.1 or WP_075799567.1 or WP_075800727.1 or WP_083670775.1.
- (R)-3-Hydroxydecanoyl-[acyl-carrier protein] -> H2O + Trans-Dec-2-enoyl-[acyl-carrier protein] in the cytosol. 3-hydroxyacyl-[acyl-carrier-protein] dehydratase (n-C10:0) (EC 4.2.1.59), encoded by WP_019460065.1 or WP_075797616.1.
- H+ + NADH + Trans-Dec-2-enoyl-[acyl-carrier protein] -> Decanoyl-ACP (n-C10:0ACP) + NAD+ in the cytosol. Enoyl-[acyl-carrier-protein] reductase (NADH) (n-C10:0) (EC 2.3.1.-), encoded by WP_075797846.1 or WP_075799588.1 or WP_083670519.1.
- Decanoyl-ACP (n-C10:0ACP) + H+ + Malonyl-[acyl-carrier protein] -> 3-Oxododecanoyl-[acyl-carrier protein] + Acyl carrier protein + CO2 in the cytosol. 3-oxoacyl-[acyl-carrier-protein] synthase (n-C12:0) (EC 2.3.1.86), encoded by WP_027280427.1 or WP_075798062.1 or WP_075800557.1.
- 3-Oxododecanoyl-[acyl-carrier protein] + H+ + NADPH <-> (R)-3-Hydroxydodecanoyl-[acyl-carrier protein] + NADP+ in the cytosol. 3-oxoacyl-[acyl-carrier-protein] reductase (n-C12:0) (EC 2.3.1.86), encoded by WP_075798426.1 or WP_075798802.1 or WP_075798848.1 or WP_075799567.1 or WP_075800727.1 or WP_083670775.1.
- (R)-3-Hydroxydodecanoyl-[acyl-carrier protein] -> H2O + Trans-Dodec-2-enoyl-[acyl-carrier protein] in the cytosol. 3-hydroxyacyl-[acyl-carrier-protein] dehydratase (n-C12:0) (EC 4.2.1.59), encoded by WP_019460065.1 or WP_075797616.1.
- H+ + NADH + Trans-Dodec-2-enoyl-[acyl-carrier protein] -> Dodecanoyl-ACP (n-C12:0ACP) + NAD+ in the cytosol. Enoyl-[acyl-carrier-protein] reductase (NADH) (n-C12:0) (EC 2.3.1.-), encoded by WP_075797846.1 or WP_075799588.1 or WP_083670519.1.
- Dodecanoyl-ACP (n-C12:0ACP) + H+ + Malonyl-[acyl-carrier protein] -> 3-Oxotetradecanoyl-[acyl-carrier protein] + Acyl carrier protein + CO2 in the cytosol. 3-oxoacyl-[acyl-carrier-protein] synthase (n-C14:0) (EC 2.3.1.86), encoded by WP_027280427.1 or WP_075798062.1 or WP_075800557.1.
- 3-Oxotetradecanoyl-[acyl-carrier protein] + H+ + NADPH <-> (R)-3-Hydroxytetradecanoyl-[acyl-carrier protein] + NADP+ in the cytosol. 3-oxoacyl-[acyl-carrier-protein] reductase (n-C14:0) (EC 2.3.1.86), encoded by WP_075798426.1 or WP_075798802.1 or WP_075798848.1 or WP_075799567.1 or WP_075800727.1 or WP_083670775.1.
- (R)-3-Hydroxytetradecanoyl-[acyl-carrier protein] -> H2O + Trans-Tetradec-2-enoyl-[acyl-carrier protein] in the cytosol. 3-hydroxyacyl-[acyl-carrier-protein] dehydratase (n-C14:0) (EC 4.2.1.59), encoded by WP_019460065.1 or WP_075797616.1.
- H+ + NADH + Trans-Tetradec-2-enoyl-[acyl-carrier protein] -> Myristoyl-ACP (n-C14:0ACP) + NAD+ in the cytosol. Enoyl-[acyl-carrier-protein] reductase (NADH) (n-C14:0) (EC 2.3.1.-), encoded by WP_075797846.1 or WP_075799588.1 or WP_083670519.1.
- H+ + Malonyl-[acyl-carrier protein] + Myristoyl-ACP (n-C14:0ACP) -> 3-Oxohexadecanoyl-[acyl-carrier protein] + Acyl carrier protein + CO2 in the cytosol. 3-oxoacyl-[acyl-carrier-protein] synthase (n-C16:0) (EC 2.3.1.86), encoded by WP_027280427.1 or WP_075798062.1 or WP_075800557.1.
- 3-Oxohexadecanoyl-[acyl-carrier protein] + H+ + NADPH <-> R-3-hydroxypalmitoyl-[acyl-carrier protein] + NADP+ in the cytosol. 3-oxoacyl-[acyl-carrier-protein] reductase (n-C16:0) (EC 2.3.1.86), encoded by WP_075798426.1 or WP_075798802.1 or WP_075798848.1 or WP_075799567.1 or WP_075800727.1 or WP_083670775.1.
- R-3-hydroxypalmitoyl-[acyl-carrier protein] -> H2O + Trans-Hexadec-2-enoyl-[acyl-carrier protein] in the cytosol. 3-hydroxyacyl-[acyl-carrier-protein] dehydratase (n-C16:0) (EC 4.2.1.59), encoded by WP_019460065.1 or WP_075797616.1.
- H+ + NADH + Trans-Hexadec-2-enoyl-[acyl-carrier protein] -> NAD+ + Palmitoyl-ACP (n-C16:0ACP) in the cytosol. Enoyl-[acyl-carrier-protein] reductase (NADH) (n-C16:0) (EC 1.3.1.9), encoded by WP_075797846.1 or WP_075799588.1 or WP_083670519.1.
- H+ + Malonyl-[acyl-carrier protein] + Palmitoyl-ACP (n-C16:0ACP) -> 3-Oxooctadecanoyl-[acyl-carrier protein] + Acyl carrier protein + CO2 in the cytosol. 3-oxoacyl-[acyl-carrier-protein] synthase (n-C18:0) (EC 2.3.1.41), encoded by WP_027280427.1 or WP_075798062.1 or WP_075800557.1.
- 3-Oxooctadecanoyl-[acyl-carrier protein] + H+ + NADPH <-> (R)-3-Hydroxyoctadecanoyl-[acyl-carrier protein] + NADP+ in the cytosol. 3-oxoacyl-[acyl-carrier-protein] reductase (n-C18:0) (EC 1.1.1.100), encoded by WP_075798426.1 or WP_075798802.1 or WP_075798848.1 or WP_075799567.1 or WP_075800727.1 or WP_083670775.1.
- (R)-3-Hydroxyoctadecanoyl-[acyl-carrier protein] -> H2O + Trans-octadec-2-enoyl-[acyl-carrier protein] in the cytosol. 3-hydroxyacyl-[acyl-carrier-protein] dehydratase (n-C18:0) (EC 4.2.1.61), encoded by WP_019460065.1 or WP_075797616.1.
- H+ + NADH + Trans-octadec-2-enoyl-[acyl-carrier protein] -> NAD+ + Octadecanoyl-ACP (n-C18:0ACP) in the cytosol. Enoyl-[acyl-carrier-protein] reductase (NADH) (n-C18:0) (EC 1.3.1.9), encoded by WP_075797846.1 or WP_075799588.1 or WP_083670519.1.
- H+ + NADPH + Trans-octadec-2-enoyl-[acyl-carrier protein] -> NADP+ + Octadecanoyl-ACP (n-C18:0ACP) in the cytosol. Enoyl-[acyl-carrier-protein] reductase (NADPH) (n-C18:0) (EC 1.3.1.10), encoded by WP_075797846.1 or WP_075799588.1.
- Acyl carrier protein + ATP + Tetradecanoate (n-C14:0) -> AMP + Myristoyl-ACP (n-C14:0ACP) + Diphosphate in the cytosol. Acyl-[acyl-carrier-protein] synthetase (n-C14:0) (EC 6.2.1.20), encoded by WP_075797723.1.
- Acyl carrier protein + ATP + Hexadecanoate (n-C16:0) -> AMP + Palmitoyl-ACP (n-C16:0ACP) + Diphosphate in the cytosol. Acyl-[acyl-carrier-protein] synthetase  (n-C16:0) (EC 6.2.1.20), encoded by WP_075797723.1.
- Acyl carrier protein + ATP + Hexadecenoate (n-C16:1) -> AMP + Cis-hexadec-9-enoyl-[acyl-carrier protein] (n-C16:1) + Diphosphate in the cytosol. Acyl-[acyl-carrier-protein] synthetase  (n-C16:1), encoded by WP_075797723.1.
- H+ + Cis-hexadec-9-enoyl-[acyl-carrier protein] (n-C16:1) + Malonyl-[acyl-carrier protein] -> 3-oxo-cis-vacc-11-enoyl-[acyl-carrier protein] + Acyl carrier protein + CO2 in the cytosol. 3-oxoacyl-[acyl-carrier-protein] synthase (n-C18:1) (EC 2.3.1.179), encoded by WP_027280427.1 or WP_075798062.1 or WP_075800557.1.
- 3-oxo-cis-vacc-11-enoyl-[acyl-carrier protein] + H+ + NADPH -> (R)-3-hydroxy-cis-vacc-11-enoyl-[acyl-carrier protein] + NADP+ in the cytosol. 3-oxoacyl-[acyl-carrier-protein] reductase (n-C18:1) (EC 1.1.1.100), encoded by WP_075798426.1 or WP_075798802.1 or WP_075798848.1 or WP_075799567.1 or WP_075800727.1 or WP_083670775.1.
- (R)-3-hydroxy-cis-vacc-11-enoyl-[acyl-carrier protein] -> H2O + Trans-3-cis-11-vacceoyl-[acyl-carrier protein] in the cytosol. 3-hydroxyacyl-[acyl-carrier-protein] dehydratase (n-C18:1) (EC 4.2.1.61), encoded by WP_019460065.1 or WP_075797616.1.
- H+ + NADH + Trans-3-cis-11-vacceoyl-[acyl-carrier protein] -> NAD+ + Cis-octadec-11-enoyl-[acyl-carrier protein] (n-C18:1) in the cytosol. Enoyl-[acyl-carrier-protein] reductase (NADH) (n-C18:1) (EC 1.3.1.9), encoded by WP_075797846.1 or WP_075799588.1 or WP_083670519.1.
- H+ + NADPH + Trans-3-cis-11-vacceoyl-[acyl-carrier protein] -> NADP+ + Cis-octadec-11-enoyl-[acyl-carrier protein] (n-C18:1) in the cytosol. Enoyl-[acyl-carrier-protein] reductase (NADPH) (n-C18:1) (EC 1.3.1.10), encoded by WP_075797846.1 or WP_075799588.1.
- Acyl carrier protein + ATP + Octadecenoate (n-C18:1) -> AMP + Cis-octadec-11-enoyl-[acyl-carrier protein] (n-C18:1) + Diphosphate in the cytosol. Acyl-[acyl-carrier-protein] synthetase  (n-C18:1), encoded by WP_075797723.1.
- Acyl carrier protein + ATP + Octadecanoate (n-C18:0) -> AMP + Octadecanoyl-ACP (n-C18:0ACP) + Diphosphate in the cytosol. Acyl-[acyl-carrier-protein] synthetase  (n-C18:0) (EC 6.2.1.20), encoded by WP_075797723.1.
- Acyl carrier protein + ATP + Dodecanoate (n-C12:0) -> AMP + Dodecanoyl-ACP (n-C12:0ACP) + Diphosphate in the cytosol. Acyl-[acyl-carrier-protein] synthetase  (n-C12:0) (EC 6.2.1.), encoded by WP_075797723.1.
- Acyl carrier protein + ATP + Octanoate (n-C8:0) -> AMP + Octanoyl-ACP (n-C8:0ACP) + Diphosphate in the cytosol. Acyl-[acyl-carrier-protein] synthetase  (n-C8:0) (EC 6.2.1.), encoded by WP_075797723.1.
- H+ + NADPH + Trans-Hexadec-2-enoyl-[acyl-carrier protein] -> NADP+ + Palmitoyl-ACP (n-C16:0ACP) in the cytosol. Enoyl-[acyl-carrier-protein] reductase (NADPH) (n-C16:0) (EC 1.3.1.10), encoded by WP_075797846.1 or WP_075799588.1.
- H+ + NADPH + Trans-Tetradec-2-enoyl-[acyl-carrier protein] -> Myristoyl-ACP (n-C14:0ACP) + NADP+ in the cytosol. Enoyl-[acyl-carrier-protein] reductase (NADPH) (n-C14:0) (EC 2.3.1.86), encoded by WP_075797846.1 or WP_075799588.1.
- H+ + NADPH + Trans-Dodec-2-enoyl-[acyl-carrier protein] -> Dodecanoyl-ACP (n-C12:0ACP) + NADP+ in the cytosol. Enoyl-[acyl-carrier-protein] reductase (NADPH) (n-C12:0) (EC 2.3.1.86), encoded by WP_075797846.1 or WP_075799588.1.
- H+ + NADPH + Trans-Dec-2-enoyl-[acyl-carrier protein] -> Decanoyl-ACP (n-C10:0ACP) + NADP+ in the cytosol. Enoyl-[acyl-carrier-protein] reductase (NADPH) (n-C10:0) (EC 2.3.1.86), encoded by WP_075797846.1 or WP_075799588.1.
- Trans-Dec-2-enoyl-[acyl-carrier protein] <-> Cis-dec-3-enoyl-[acyl-carrier protein] (n-C10:1) in the cytosol. Trans-2-decenoyl-ACP isomerase, encoded by WP_019460065.1.
- Cis-dec-3-enoyl-[acyl-carrier protein] (n-C10:1) + H+ + Malonyl-[acyl-carrier protein] -> 3-oxo-cis-dodec-5-enoyl-[acyl-carrier protein] + Acyl carrier protein + CO2 in the cytosol. 3-oxoacyl-[acyl-carrier-protein] synthase (n-C12:1) (EC 2.3.1.41), encoded by WP_027280427.1 or WP_075798062.1 or WP_075800557.1.
- 3-oxo-cis-dodec-5-enoyl-[acyl-carrier protein] + H+ + NADPH -> (R)-3-hydroxy-cis-dodec-5-enoyl-[acyl-carrier protein] + NADP+ in the cytosol. 3-oxoacyl-[acyl-carrier-protein] reductase (n-C12:1) (EC 1.1.1.100), encoded by WP_075798426.1 or WP_075798802.1 or WP_075798848.1 or WP_075799567.1 or WP_075800727.1 or WP_083670775.1.
- (R)-3-hydroxy-cis-dodec-5-enoyl-[acyl-carrier protein] -> H2O + Trans-3-cis-5-dodecenoyl-[acyl-carrier protein] in the cytosol. 3-hydroxyacyl-[acyl-carrier-protein] dehydratase (n-C12:1) (EC 4.2.1.61), encoded by WP_019460065.1 or WP_075797616.1.
- H+ + NADH + Trans-3-cis-5-dodecenoyl-[acyl-carrier protein] -> Cis-dodec-5-enoyl-[acyl-carrier protein] (n-C12:1) + NAD+ in the cytosol. Enoyl-[acyl-carrier-protein] reductase (NADH) (n-C12:1) (EC 1.3.1.9), encoded by WP_075797846.1 or WP_075799588.1 or WP_083670519.1.
- Cis-dodec-5-enoyl-[acyl-carrier protein] (n-C12:1) + H+ + Malonyl-[acyl-carrier protein] -> 3-oxo-cis-myristol-7-eoyl-[acyl-carrier protein] + Acyl carrier protein + CO2 in the cytosol. 3-oxoacyl-[acyl-carrier-protein] synthase (n-C14:1) (EC 2.3.1.41), encoded by WP_027280427.1 or WP_075798062.1 or WP_075800557.1.
- 3-oxo-cis-myristol-7-eoyl-[acyl-carrier protein] + H+ + NADPH -> (R)-3-hydroxy-cis-myristol-7-eoyl-[acyl-carrier protein] + NADP+ in the cytosol. 3-oxoacyl-[acyl-carrier-protein] reductase (n-C14:1) (EC 1.1.1.100), encoded by WP_075798426.1 or WP_075798802.1 or WP_075798848.1 or WP_075799567.1 or WP_075800727.1 or WP_083670775.1.
- (R)-3-hydroxy-cis-myristol-7-eoyl-[acyl-carrier protein] -> H2O + Trans-3-cis-7-myristoleoyl-[acyl-carrier protein] in the cytosol. 3-hydroxyacyl-[acyl-carrier-protein] dehydratase (n-C14:1) (EC 4.2.1.61), encoded by WP_019460065.1 or WP_075797616.1.
- H+ + NADH + Trans-3-cis-7-myristoleoyl-[acyl-carrier protein] -> NAD+ + Cis-tetradec-7-enoyl-[acyl-carrier protein] (n-C14:1) in the cytosol. Enoyl-[acyl-carrier-protein] reductase (NADH) (n-C14:1) (EC 1.3.1.9), encoded by WP_075797846.1 or WP_075799588.1 or WP_083670519.1.
- H+ + Malonyl-[acyl-carrier protein] + Cis-tetradec-7-enoyl-[acyl-carrier protein] (n-C14:1) -> 3-oxo-cis-palm-9-eoyl-[acyl-carrier protein] + Acyl carrier protein + CO2 in the cytosol. 3-oxoacyl-[acyl-carrier-protein] synthase (n-C16:1) (EC 2.3.1.41), encoded by WP_027280427.1 or WP_075798062.1 or WP_075800557.1.
- 3-oxo-cis-palm-9-eoyl-[acyl-carrier protein] + H+ + NADPH -> (R)-3-hydroxy-cis-palm-9-eoyl-[acyl-carrier protein] + NADP+ in the cytosol. 3-oxoacyl-[acyl-carrier-protein] reductase (n-C16:1) (EC 1.1.1.100), encoded by WP_075798426.1 or WP_075798802.1 or WP_075798848.1 or WP_075799567.1 or WP_075800727.1 or WP_083670775.1.
- (R)-3-hydroxy-cis-palm-9-eoyl-[acyl-carrier protein] -> H2O + Trans-3-cis-9-palmitoleoyl-[acyl-carrier protein] in the cytosol. 3-hydroxyacyl-[acyl-carrier-protein] dehydratase (n-C16:1) (EC 4.2.1.61), encoded by WP_019460065.1 or WP_075797616.1.
- H+ + NADH + Trans-3-cis-9-palmitoleoyl-[acyl-carrier protein] -> Cis-hexadec-9-enoyl-[acyl-carrier protein] (n-C16:1) + NAD+ in the cytosol. Enoyl-[acyl-carrier-protein] reductase (NADH) (n-C16:1) (EC 1.3.1.9), encoded by WP_075797846.1 or WP_075799588.1 or WP_083670519.1.
- H+ + NADPH + Trans-3-cis-9-palmitoleoyl-[acyl-carrier protein] -> Cis-hexadec-9-enoyl-[acyl-carrier protein] (n-C16:1) + NADP+ in the cytosol. Enoyl-[acyl-carrier-protein] reductase (NADPH) (n-C16:1) (EC 1.3.1.10), encoded by WP_075797846.1 or WP_075799588.1.
- H+ + NADPH + Trans-3-cis-7-myristoleoyl-[acyl-carrier protein] -> NADP+ + Cis-tetradec-7-enoyl-[acyl-carrier protein] (n-C14:1) in the cytosol. Enoyl-[acyl-carrier-protein] reductase (NADPH) (n-C14:1) (EC 1.3.1.10), encoded by WP_075797846.1 or WP_075799588.1.
- H+ + NADPH + Trans-3-cis-5-dodecenoyl-[acyl-carrier protein] -> Cis-dodec-5-enoyl-[acyl-carrier protein] (n-C12:1) + NADP+ in the cytosol. Enoyl-[acyl-carrier-protein] reductase (NADPH) (n-C12:1) (EC 1.3.1.10), encoded by WP_075797846.1 or WP_075799588.1.
- H+ + NADPH + Trans-Oct-2-enoyl-[acyl-carrier protein] -> NADP+ + Octanoyl-ACP (n-C8:0ACP) in the cytosol. Enoyl-[acyl-carrier-protein] reductase (NADPH) (n-C8:0) (EC 2.3.1.86), encoded by WP_075797846.1 or WP_075799588.1.
- H+ + NADPH + Trans-Hex-2-enoyl-[acyl-carrier protein] -> Hexanoyl-ACP (n-C6:0ACP) + NADP+ in the cytosol. Enoyl-[acyl-carrier-protein] reductase (NADPH) (n-C6:0) (EC 2.3.1.86), encoded by WP_075797846.1 or WP_075799588.1.
- But-2-enoyl-[acyl-carrier protein] + H+ + NADPH -> Butyryl-ACP (n-C4:0ACP) + NADP+ in the cytosol. Enoyl-[acyl-carrier-protein] reductase (NADPH) (n-C4:0) (EC 2.3.1.86), encoded by WP_075797846.1 or WP_075799588.1.
- 2 D-Alanine + ATP <-> ADP + D-Alanyl-D-alanine + H+ + Phosphate in the cytosol. D-alanine-D-alanine ligase (reversible) (EC 6.3.2.4), encoded by WP_075798764.1.
- D-Alanyl-D-alanine + ATP + UDP-N-acetylmuramoyl-L-alanyl-D-gamma-glutamyl-meso-2,6-diaminopimelate -> ADP + H+ + Phosphate + UDP-N-acetylmuramoyl-L-alanyl-D-glutamyl-meso-2,6-diaminopimeloyl-D-alanyl-D-alanine in the cytosol. UDP-N-acetylmuramoyl-L-alanyl-D-glutamyl-meso-2,6-diaminopimeloyl-D-alanyl-D-alanine synthetase (EC 6.3.2.10), encoded by WP_075798758.1.
- Undecaprenyl phosphate + UDP-N-acetylmuramoyl-L-alanyl-D-glutamyl-meso-2,6-diaminopimeloyl-D-alanyl-D-alanine -> Undecaprenyl-diphospho-N-acetylmuramoyl-L-alanyl-D-glutamyl-meso-2,6-diaminopimeloyl-D-alanyl-D-alanine + UMP in the cytosol. Phospho-N-acetylmuramoyl-pentapeptide-transferase (meso-2,6-diaminopimelate) (EC 2.7.8.13), encoded by WP_075798759.1.
- UDP-N-acetyl-D-glucosamine + Undecaprenyl-diphospho-N-acetylmuramoyl-L-alanyl-D-glutamyl-meso-2,6-diaminopimeloyl-D-alanyl-D-alanine -> H+ + Undecaprenyl-diphospho-N-acetylmuramoyl-(N-acetylglucosamine)-L-ala-D-glu-meso-2,6-diaminopimeloyl-D-ala-D-ala + UDP in the cytosol. UDP-N-acetylglucosamine-N-acetylmuramyl-(pentapeptide)pyrophosphoryl-undecaprenol N-acetylglucosamine transferase (EC 2.4.1.227), encoded by WP_075798761.1.
- Ethanolamine -> Acetaldehyde + Ammonium in the cytosol. Ethanolamine ammonia-lyase (EC 4.3.1.7), encoded by WP_075799199.1 and WP_075799200.1.
- ATP [cytosol] + CoA [cytosol] + Decanoate (n-C10:0) [periplasm] + H+ [periplasm] -> AMP [cytosol] + Decanoyl-CoA (n-C10:0CoA) [cytosol] + H+ [cytosol] + Diphosphate [cytosol]. Fatty-acid-CoA ligase (decanoate transport via vectoral Co-A coupling), encoded by WP_075799212.1 or WP_075800332.1.
- ATP [cytosol] + CoA [cytosol] + Dodecanoate (n-C12:0) [periplasm] + H+ [periplasm] -> AMP [cytosol] + Dodecanoyl-CoA (n-C12:0CoA) [cytosol] + H+ [cytosol] + Diphosphate [cytosol]. Fatty-acid-CoA ligase (dodecanoate transport via vectoral Co-A coupling), encoded by WP_075799212.1 or WP_075800332.1.
- ATP [cytosol] + CoA [cytosol] + H+ [periplasm] + Tetradecanoate (n-C14:0) [periplasm] -> AMP [cytosol] + H+ [cytosol] + Diphosphate [cytosol] + Tetradecanoyl-CoA (n-C14:0CoA) [cytosol]. Fatty-acid-CoA ligase (tetradecanoate transport via vectoral Co-A coupling), encoded by WP_075799212.1 or WP_075800332.1.
- H2O + Tetradecanoyl-CoA (n-C14:0CoA) -> CoA + H+ + Tetradecanoate (n-C14:0) in the cytosol. Fatty-acid-CoA thioesterase (tetradecanoate) (EC 3.1.2.2), encoded by WP_075799383.1.
- ATP [cytosol] + CoA [cytosol] + H+ [periplasm] + Tetradecenoate (n-C14:1) [periplasm] -> AMP [cytosol] + H+ [cytosol] + Diphosphate [cytosol] + Tetradecenoyl-CoA (n-C14:1CoA) [cytosol]. Fatty-acid-CoA ligase (tetradecenoate transport via vectoral Co-A coupling), encoded by WP_075799212.1 or WP_075800332.1.
- ATP [cytosol] + CoA [cytosol] + H+ [periplasm] + Hexadecanoate (n-C16:0) [periplasm] -> AMP [cytosol] + H+ [cytosol] + Palmitoyl-CoA (n-C16:0CoA) [cytosol] + Diphosphate [cytosol]. Fatty-acid-CoA ligase (hexadecanoate transport via vectoral Co-A coupling), encoded by WP_075799212.1 or WP_075800332.1.
- H2O + Palmitoyl-CoA (n-C16:0CoA) -> CoA + H+ + Hexadecanoate (n-C16:0) in the cytosol. Fatty-acid-CoA thioesterase (hexadecanoate) (EC 3.1.2.22), encoded by WP_075799383.1.
- ATP [cytosol] + CoA [cytosol] + H+ [periplasm] + Hexadecenoate (n-C16:1) [periplasm] -> AMP [cytosol] + H+ [cytosol] + Hexadecenoyl-CoA (n-C16:1CoA) [cytosol] + Diphosphate [cytosol]. Fatty-acid-CoA ligase (hexadecenoate transport via vectoral Co-A coupling), encoded by WP_075799212.1 or WP_075800332.1.
- H2O + Hexadecenoyl-CoA (n-C16:1CoA) -> CoA + H+ + Hexadecenoate (n-C16:1) in the cytosol. Fatty-acid-CoA thioesterase (hexadecenoate), encoded by WP_075799383.1.
- ATP [cytosol] + CoA [cytosol] + H+ [periplasm] + Octadecanoate (n-C18:0) [periplasm] -> AMP [cytosol] + H+ [cytosol] + Diphosphate [cytosol] + Stearoyl-CoA (n-C18:0CoA) [cytosol]. Fatty-acid-CoA ligase (octadecanoate transport via vectoral Co-A coupling), encoded by WP_075799212.1 or WP_075800332.1.
- ATP [cytosol] + CoA [cytosol] + H+ [periplasm] + Octadecenoate (n-C18:1) [periplasm] -> AMP [cytosol] + H+ [cytosol] + Octadecenoyl-CoA (n-C18:1CoA) [cytosol] + Diphosphate [cytosol]. Fatty-acid-CoA ligase (octadecenoate transport via vectoral Co-A coupling), encoded by WP_075799212.1 or WP_075800332.1.
- ATP [cytosol] + CoA [cytosol] + H+ [periplasm] + Hexanoate (n-C6:0) [periplasm] -> AMP [cytosol] + H+ [cytosol] + Hexanoyl-CoA (n-C6:0CoA) [cytosol] + Diphosphate [cytosol]. Fatty-acid-CoA ligase (hexanoate transport via vectoral Co-A coupling), encoded by WP_075799212.1 or WP_075800332.1.
- ATP [cytosol] + CoA [cytosol] + H+ [periplasm] + Octanoate (n-C8:0) [periplasm] -> AMP [cytosol] + H+ [cytosol] + Octanoyl-CoA (n-C8:0CoA) [cytosol] + Diphosphate [cytosol]. Fatty-acid-CoA ligase (octanoate transport via vectoral Co-A coupling), encoded by WP_075799212.1 or WP_075800332.1.
- H2O + Octanoyl-CoA (n-C8:0CoA) -> CoA + H+ + Octanoate (n-C8:0) in the cytosol. Fatty-acid-CoA thioesterase (octanoate), no gene assigned.
- Acetyl-CoA + D-Glucosamine 1-phosphate -> N-Acetyl-D-glucosamine 1-phosphate + CoA + H+ in the cytosol. Glucosamine-1-phosphate N-acetyltransferase (EC 2.3.1.157), encoded by WP_075798663.1.
- N-Acetyl-D-glucosamine 1-phosphate + H+ + UTP -> Diphosphate + UDP-N-acetyl-D-glucosamine in the cytosol. UDP-N-acetylglucosamine diphosphorylase (EC 2.7.7.23), encoded by WP_075798663.1.
- Phosphoenolpyruvate + UDP-N-acetyl-D-glucosamine -> Phosphate + UDP-N-acetyl-3-O-(1-carboxyvinyl)-D-glucosamine in the cytosol. UDP-N-acetylglucosamine 1-carboxyvinyltransferase (EC 2.5.1.7), encoded by WP_075798584.1.
- H+ + NADPH + UDP-N-acetyl-3-O-(1-carboxyvinyl)-D-glucosamine -> NADP+ + UDP-N-acetylmuramate in the cytosol. UDP-N-acetylenolpyruvoylglucosamine reductase (EC 1.3.1.98), encoded by WP_075798763.1.
- L-Alanine + ATP + UDP-N-acetylmuramate -> ADP + H+ + Phosphate + UDP-N-acetylmuramoyl-L-alanine in the cytosol. UDP-N-acetylmuramoyl-L-alanine synthetase (EC 6.3.2.8), encoded by WP_075798762.1.
- ATP + D-Glutamate + UDP-N-acetylmuramoyl-L-alanine -> ADP + H+ + Phosphate + UDP-N-acetylmuramoyl-L-alanyl-D-glutamate in the cytosol. UDP-N-acetylmuramoyl-L-alanyl-D-glutamate synthetase (EC 6.3.2.9), encoded by WP_075800051.1.
- Meso-2,6-Diaminoheptanedioate + ATP + UDP-N-acetylmuramoyl-L-alanyl-D-glutamate -> ADP + H+ + Phosphate + UDP-N-acetylmuramoyl-L-alanyl-D-gamma-glutamyl-meso-2,6-diaminopimelate in the cytosol. UDP-N-acetylmuramoyl-L-alanyl-D-glutamyl-meso-2,6-diaminopimelate synthetase (EC 6.3.2.13), encoded by WP_075800050.1.
- CTP + D-Glucose 1-phosphate + H+ <-> Diphosphate + CDP-glucose in the cytosol. Alpha-D-glucose cytidylyltransferase (EC 2.7.7.33), encoded by WP_075796889.1.
- CDP-glucose -> H2O + CDP-4-dehydro-6-deoxy-D-glucose in the cytosol. CDP glucose 4 6 dehydratase (EC 4.2.1.45), no gene assigned.
- H+ + NADH + CDP-4-dehydro-6-deoxy-D-glucose -> H2O + NAD+ + CDP-4-dehydro-3-6-dideoxy-D-glucose in the cytosol. CDP 4 dehydro 6 deoxyglucose reductase, no gene assigned.
- H+ + NADH + CDP-4-dehydro-3-6-dideoxy-D-glucose -> NAD+ + CDP-abequose in the cytosol. CDP abequose synthase, no gene assigned.
- DTTP + D-Glucose 1-phosphate + H+ -> DTDPglucose + Diphosphate in the cytosol. Glucose-1-phosphate thymidylyltransferase (EC 2.7.7.24), encoded by WP_075796889.1 or WP_075799529.1 or WP_075800883.1.
- DTDPglucose -> DTDP-4-dehydro-6-deoxy-D-glucose + H2O in the cytosol. DTDPglucose 4,6-dehydratase (EC 4.2.1.46), encoded by WP_075799485.1 or WP_075799530.1 or WP_083670268.1.
- DTDP-4-dehydro-6-deoxy-D-glucose -> DTDP-4-dehydro-6-deoxy-L-mannose in the cytosol. DTDP-4-dehydrorhamnose 3,5-epimerase (EC 5.1.3.13), encoded by WP_075796910.1 or WP_083671497.1.
- DTDP-4-dehydro-6-deoxy-L-mannose + H+ + NADPH -> DTDP-L-rhamnose + NADP+ in the cytosol. DTDP-4-dehydrorhamnose reductase (EC 1.1.1.133), encoded by WP_075800884.1.
- D-Glucose 1-phosphate + H+ + UTP -> Diphosphate + UDPglucose in the cytosol. UTP-glucose-1-phosphate uridylyltransferase (irreversible) (EC 2.7.7.9), encoded by WP_075797583.1 or WP_075800343.1.
- D-Fructose 6-phosphate + L-Glutamine -> D-Glucosamine 6-phosphate + L-Glutamate in the cytosol. Glutamine-fructose-6-phosphate transaminase (EC 2.6.1.16), encoded by WP_075798662.1.
- D-Glucosamine 1-phosphate <-> D-Glucosamine 6-phosphate in the cytosol. Phosphoglucosamine mutase (EC 5.4.2.10), encoded by WP_075798332.1.
- H2O + Two disacharide linked murein units, pentapeptide crosslinked tetrapeptide (A2pm->D-ala) (middle of chain) -> D-Alanine + Two disacharide linked murein units, tetrapeptide corsslinked tetrapeptide (A2pm->D-ala) (middle of chain) in the extracellular space. Murein D,D-carboxypeptidase (murein5px4p) (periplasm) (EC 3.4.16.4), encoded by WP_075799866.1.
- H2O + Three disacharide linked murein units (pentapeptide crosslinked tetrapeptide (A2pm->D-ala) tetrapeptide corsslinked tetrapeptide (A2pm->D-ala)) (middle of chain) -> D-Alanine + Three disacharide linked murein units (tetrapeptide crosslinked tetrapeptide (A2pm->D-ala) & tetrapeptide corsslinked tetrapeptide (A2pm->D-ala)) (middle of chain) in the extracellular space. Murein D,D-carboxypeptidase (murein5px4px4p) (periplasm) (EC 3.4.16.4), encoded by WP_075799866.1.
- H2O + Two linked disacharide pentapeptide murein units (uncrosslinked, middle of chain) -> D-Alanine + Two linked disacharide pentapeptide and tetrapeptide murein units (uncrosslinked, middle of chain) in the extracellular space. Murein D,D-carboxypeptidase (murein5p5p) (periplasm) (EC 3.4.16.4), encoded by WP_075799866.1.
- H2O + Two linked disacharide pentapeptide and tetrapeptide murein units (uncrosslinked, middle of chain) -> D-Alanine + Two linked disacharide tetrapeptide murein units (uncrosslinked, middle of chain) in the extracellular space. Murein D,D-carboxypeptidase (murein5p4p) (periplasm) (EC 3.4.16.4), encoded by WP_075799866.1.
- H2O + Two linked disacharide pentapeptide and tripeptide murein units (uncrosslinked, middle of chain) -> D-Alanine + Two linked disacharide tetrapeptide and tripeptide murein units (uncrosslinked, middle of chain) in the extracellular space. Murein D,D-carboxypeptidase (murein5p3p) (periplasm) (EC 3.4.16.4), encoded by WP_075799866.1.
- H2O + 1D-myo-Inositol 1-phosphate -> Myo-Inositol + Phosphate in the cytosol. Myo-inositol 1-phosphatase (EC 3.1.3.25), encoded by WP_027280349.1 or WP_075796937.1 or WP_075800669.1 or WP_083670590.1.
- Acetyl-CoA + Undecaprenyl diphosphate galactose-rhamnose-mannose-abequose -> CoA + Undecaprenyl diphosphate galactose-rhamnose-mannose-abequose-acetyl in the cytosol. O-antigen Acetyl-Transferase, no gene assigned.
- H2O + Undecaprenyl diphosphate -> H+ + Phosphate + Undecaprenyl phosphate in the cytosol. Undecaprenyl-diphosphatase, encoded by WP_075796941.1 or WP_075800757.1.
- GDP-D-mannose + H2O -> GMP + 2 H+ + D-Mannose 1-phosphate in the cytosol. GDP-mannose phyrophosphatase (EC 3.6.1.21), encoded by WP_075797711.1.
- GDP + H+ + D-Mannose 1-phosphate -> GDP-D-mannose + Phosphate in the cytosol. Mannose-1-phosphate guanylyltransferase (GDP) (EC 2.7.7.22), encoded by WP_075797178.1 or WP_075798368.1.

Subsystem: Cell Envelope Biosynthesis